Pyrimidine degradation in Thermoclostridium stercorarium sub stercorarium DSM 8532

Genome GCF_000331995.1 (Clostridia); 5 of 7 orthologous groups present.

- PncA, Ureidoacrylate amidohydrolase (COG1335; EC 3.5.1.110): CST_RS03060 (WP_015358362.1, 223 aa)
  (1) (Z)-3-ureidoacrylate + H2O + H(+) = (Z)-3-aminoacrylate + NH4(+) + CO2. (2) (Z)-2-methylureidoacrylate + H2O + H(+) = (Z)-2-methylaminoacrylate + NH4(+) + CO2
- RidA, Enamine deaminase RidA (COG0251; EC 3.5.99.10): CST_RS00185 (WP_015357768.1, 152 aa), CST_RS00280 (WP_015357787.1, 153 aa)
  (1) 2-iminobutanoate + H2O = 2-oxobutanoate + NH4(+). (2) 2-iminopropanoate + H2O = pyruvate + NH4(+)
- NfnB, Malonic semialdehyde reductase (COG0778; EC 1.1.1.298): CST_RS10855 (WP_015359955.1, 167 aa), CST_RS11625 (WP_015360120.1, 169 aa)
  3-hydroxypropanoate + NADP(+) = 3-oxopropanoate + NADPH + H(+)
- RutF, NADH-flavin reductase (COG1853; EC 1.5.1.42): CST_RS01105 (WP_015357959.1, 174 aa), CST_RS08855 (WP_015359546.1, 143 aa), CST_RS09005 (WP_015359583.1, 147 aa)
  FMNH2 + NAD(+) = FMN + NADH + 2 H(+)
- UraA, Xanthine/uracil permease (COG2233): CST_RS04675 (WP_015358682.1, 460 aa)
Not found in this genome: SsuD (COG2141), YdfG (COG4221)
